AGORA2 Trueperella pyogenes MS249: Purine catabolism
Organism: Trueperella pyogenes MS249
11 reactions and 10 genes.

- 5-amino-1-(5-phospho-D-ribosyl)imidazole-4-carboxylate + H+ => 5-amino-1-(5-phospho-D-ribosyl)imidazole + CO2 in the cytosol. 5aizc decarboxylase (EC 4.1.1.21), encoded by (g.215043.CDS.791 and unknown gene) or g.215043.CDS.791.
- Adenosine + H2O + H+ => Inosine + Ammonium in the cytosol. Adenosine Deaminase (EC 3.5.4.4), encoded by g.215043.CDS.360.
- Inosine + phosphate <=> Hypoxanthine + alpha-D-Ribose 1-phosphate in the cytosol. Purine-Nucleoside Phosphorylase (Inosine) (EC 2.4.2.1, 2.4.2.15), encoded by g.215043.CDS.1480 or g.215043.CDS.1605.
- Deoxyinosine + phosphate <=> 2-Deoxy-D-ribose 1-phosphate + Hypoxanthine in the cytosol. Purine-Nucleoside Phosphorylase (Deoxyinosine) (EC 2.4.2.1, 2.4.2.4), encoded by g.215043.CDS.1480 or g.215043.CDS.1605.
- 2-deoxyadenosine + phosphate <=> 2-Deoxy-D-ribose 1-phosphate + Adenine in the cytosol. Purine-Nucleoside Phosphorylase (Deoxyadenosine) (EC 2.4.2.1), encoded by g.215043.CDS.1605 or g.215043.CDS.1480.
- Deoxyguanosine + phosphate <=> 2-Deoxy-D-ribose 1-phosphate + Guanine in the cytosol. Purine-Nucleoside Phosphorylase (Deoxyguanosine) (EC 2.4.2.1, 2.4.2.4), encoded by g.215043.CDS.1605 or g.215043.CDS.1480.
- Guanine + H2O + H+ => Ammonium + Xanthine in the cytosol. Guanine Deaminase (EC 3.5.4.3), encoded by g.215043.CDS.360.
- Diphosphate + Xanthosine 5-phosphate <=> 5-Phospho-alpha-D-ribose 1-diphosphate + Xanthine in the cytosol. Xanthine phosphoribosyltransferase, reversible (EC 2.4.2.22, 2.4.2.8), encoded by g.215043.CDS.1609.
- Guanosine + phosphate <=> Guanine + alpha-D-Ribose 1-phosphate in the cytosol. Purine-Nucleoside Phosphorylase (Guanosine) (EC 2.4.2.1, 2.4.2.15), encoded by g.215043.CDS.1480 or g.215043.CDS.1605.
- Adenosine + H2O => Adenine + D-ribose in the cytosol. adenosine hydrolase (EC 3.2.2.8), encoded by g.215043.CDS.1518 or g.215043.CDS.30.
- H2O + IMP => Inosine + phosphate in the cytosol. 5-Nucleotidase (IMP) (EC 3.1.3.5, 3.1.3.99), encoded by g.215043.CDS.553 or g.215043.CDS.1269 or g.215043.CDS.695.

Genes: g.215043.CDS.791, g.215043.CDS.360, g.215043.CDS.1518, g.215043.CDS.30, g.215043.CDS.553, g.215043.CDS.1269, g.215043.CDS.695, g.215043.CDS.1605, g.215043.CDS.1480, g.215043.CDS.1609